Organism: Aspergillus welwitschiae. Proteins placed by automatic annotation (unreviewed entries).

Member: UDP-glucose--hexose-1-phosphate uridylyltransferase (EC 2.7.7.12). Genes: BDQ94DRAFT_146673 (A0A3F3PXU9)
  alpha-D-galactose 1-phosphate + UDP-alpha-D-glucose = alpha-D-glucose 1-phosphate + UDP-alpha-D-galactose [RHEA:13989]
Member: UDP-glucose 4-epimerase (EC 5.1.3.2). Genes: BDQ94DRAFT_135569 (A0A3F3QFL9)
  UDP-alpha-D-glucose = UDP-alpha-D-galactose [RHEA:22168]

Pathway: galactose metabolism (carbohydrate metabolism) in Aspergillus welwitschiae.
